C5-Branched dibasic acid metabolism - Aliarcobacter trophiarum
KEGG pathway atp00660
Organism: Aliarcobacter trophiarum (Prokaryotes > Bacteria > Campylobacterota > Aliarcobacter)
Derived from the reference map by orthology, which does not show that the pathway is active here.
Class: Metabolism > Carbohydrate metabolism

[Isoleucine biosynthesis, pyruvate => 2-oxobutanoate (module M00535, partly present)]
(1) Pyruvate => (R)-2-Methylmalate. Reaction R07399. No gene is listed for this step.
(2) (R)-2-Methylmalate <=> 2-Methylmaleate. (R)-2-Methylmalate <=> 2-Methylmaleate + H2O (R03896, EC 4.2.1.35). Catalysed by 3-isopropylmalate/(R)-2-methylmalate dehydratase large subunit: leuC (ATR_0249); 3-isopropylmalate/(R)-2-methylmalate dehydratase small subunit: leuD (ATR_0828).
(3) 2-Methylmaleate <=> D-erythro-3-Methylmalate. 2-Methylmaleate + H2O <=> D-erythro-3-Methylmalate (R03898, EC 4.2.1.35). Catalysed by 3-isopropylmalate/(R)-2-methylmalate dehydratase large subunit: leuC; 3-isopropylmalate/(R)-2-methylmalate dehydratase small subunit: leuD.
(4) D-erythro-3-Methylmalate <=> 2-Oxobutanoate. 2-Oxobutanoate + CO2 + NADH + H+ <=> D-erythro-3-Methylmalate + NAD+ (R00994, EC 1.1.1.85). Catalysed by 3-isopropylmalate dehydrogenase: leuB (ATR_0829).

[Further reactions]
* Pyruvate => (S)-2-Acetolactate. (S)-2-Acetolactate + CO2 <=> 2 Pyruvate (R00226, EC 2.2.1.6). Catalysed by acetolactate synthase I/II/III large subunit: ilvI (ATR_0993), als (ATR_1934); acetolactate synthase I/III small subunit: ilvH (ATR_0992).
* L-erythro-3-Methylmalyl-CoA <=> 2-Methylfumaryl-CoA. L-erythro-3-Methylmalyl-CoA <=> 2-Methylfumaryl-CoA + H2O (R05076, EC 4.2.1.148). Catalysed by 2-methylfumaryl-CoA hydratase: ATR_1699.
